MapMan bin: Protein biosynthesis > organelle machinery > translation initiation > initiation factor (IF-1)
Species: Coffea canephora
Database: MapMan bin assignment (PLAZA 5.0)
Identifier: 17.7.3.2
Parent bin: Protein biosynthesis > organelle machinery > translation initiation

Genes assigned to this bin (1):
- Cc09_g05310
